Coenzyme metabolism > FMN/FAD biosynthesis > pyrimidine phosphatase (PyrP)
Arabidopsis thaliana, MapMan bin assignment (PLAZA 5.0)

Identifier: 7.10.6
Parent bin: Coenzyme metabolism > FMN/FAD biosynthesis

Genes assigned to this bin (1):
- AT4G11570 (Haloacid dehalogenase-like hydrolase (HAD) superfamily protein)
